Mycolic acid biosynthesis in Kribbella rubisoli

Class: Lipid metabolism. Proteins placed by automatic annotation (unreviewed entries).

Member: enoyl-[acyl-carrier-protein] reductase (NADH) (EC 1.3.1.9). Genes: EV645_8154 (A0A4Q7VX50)
  a 2,3-saturated acyl-[ACP] + NAD(+) = a (2E)-enoyl-[ACP] + NADH + H(+) [RHEA:10240]
